EMBL GEMs Aquimarina macrocephali JAMB N27: Galactose metabolism
Organism: Aquimarina macrocephali JAMB N27
5 reactions and 2 genes.
The model file names no subsystems; reactions are grouped by the subsystem or pathway that their identifiers have in BiGG, VMH, KEGG or MetaCyc, so a group may be only a fragment of its pathway.

- H2O + Lactose-6-phosphate => D-Glucose + D-Galactose 6-phosphate in the cytosol. 6-phospho-beta-galactosidase, encoded by WP_024770669.1.
- D-Galactose 6-phosphate <=> D-Tagatose 6-phosphate in the cytosol. Galactose-6-phosphate isomerase, no gene assigned.
- Alpha-D-Galactose 1-phosphate + H+ + UTP <=> Diphosphate + UDPgalactose in the cytosol. Galactose 1 phosphate uridylyltransferase (EC 2.7.7.64), encoded by WP_024768467.1.
- H2O + Tryptophanyl-beta-D-glucuronide => D-Glucuronate + H+ + L-Tryptophan in the cytosol. Beta-glucuronidase (tryptophanyl), no gene assigned.
- L-Tryptophan + UDP-D-glucuronate <=> UDP + Tryptophanyl-beta-D-glucuronide in the cytosol. Glucuronosyltransferase (tryptophanyl), no gene assigned.

Genes: WP_024770669.1, WP_024768467.1